Agmatine biosynthesis in Capsicum annuum

Class: Amine and polyamine biosynthesis. Proteins placed by automatic annotation (unreviewed entries).

Sub-pathway: agmatine from L-arginine
Step 1 of 1: arginine decarboxylase (EC 4.1.1.19). Genes: ADC1 (A0A1L1VZM8), T459_01418 (A0A1U8E953), T459_25282 (A0A2G2YKB2), T459_25283 (A0A2G2YKC7)
  L-arginine + H(+) = agmatine + CO2 [RHEA:17641]
